One subsystem of Gut microbiome atlas model msp_0690, a genome-scale metabolic model of unclassified Faecalibacterium (metagenomic species pangenome msp_0690): 4 reactions.
The model file names no subsystems; reactions are grouped by the subsystem or pathway that their identifiers have in BiGG, VMH, KEGG or MetaCyc, so a group may be only a fragment of its pathway.

1. L-Tyrosine:2-oxoglutarate aminotransferase, EC 2.6.1.1, 2.6.1.1, 2.6.1.9, 2.6.1.5, 2.6.1.57, 2.6.1.9
   2-Oxoglutarate + L-Tyrosine <-> L-Glutamate + p-hydroxyphenylpyruvate  (cytosol)

2. 4-Coumarate:CoA ligase (AMP-forming), EC 6.2.1.12
   ATP + CoA + H+ + 4-Coumarate -> PPi + AMP + 4-Coumaroyl-CoA  (cytosol)

3. O-Succinylbenzoate:CoA ligase (AMP-forming), EC 6.2.1.26
   ATP + CoA + H+ + Succinylbenzoate -> PPi + AMP + Succinylbenzoyl-CoA  (cytosol)

4. 2-succinyl-5-enolpyruvyl-6-hydroxy-3-cyclohexene-1-carboxylate, EC 2.2.1.9
   2-Oxoglutarate + H+ + Isochorismate -> CO2 + 2-Succinyl-5-enolpyruvyl-6-hydroxy-3-cyclohexene-1-carboxylate  (cytosol)

Subsystem: Ubiquinone and other terpenoid-quinone biosynthesis